Hexose metabolism in Agrobacterium bohemicum

Class: Carbohydrate metabolism. Proteins placed by automatic annotation (unreviewed entries).

Member: aldose 1-epimerase (EC 5.1.3.3). Genes: ATO67_06575 (A0A135P2T5)
  alpha-D-glucose = beta-D-glucose [RHEA:10264]
